AMP biosynthesis via de novo pathway in Geovibrio thiophilus

Class: Purine metabolism. Proteins placed by automatic annotation (unreviewed entries).

Sub-pathway: AMP from IMP
Step 1 of 2: adenylosuccinate synthase (EC 6.3.4.4). Genes: purA (EP073_01540, A0A410JVB4)
  IMP + L-aspartate + GTP = N(6)-(1,2-dicarboxyethyl)-AMP + GDP + phosphate + 2 H(+) [RHEA:15753]
Step 2 of 2: adenylosuccinate lyase (EC 4.3.2.2). Genes: EP073_07710 (A0A3R5UZU0)
  N(6)-(1,2-dicarboxyethyl)-AMP = fumarate + AMP [RHEA:16853]
  (2S)-2-[5-amino-1-(5-phospho-beta-D-ribosyl)imidazole-4-carboxamido]succinate = 5-amino-1-(5-phospho-beta-D-ribosyl)imidazole-4-carboxamide + fumarate [RHEA:23920]
